S-adenosyl-L-methionine biosynthesis in Marinobacter nauticus

Class: Amino-acid biosynthesis. Proteins placed by automatic annotation (unreviewed entries).

Sub-pathway: S-adenosyl-L-methionine from L-methionine
Step 1 of 1: methionine adenosyltransferase (EC 2.5.1.6). Genes: metK (BEE62_04800, A0A1M2UVS5)
  L-methionine + ATP + H2O = S-adenosyl-L-methionine + phosphate + diphosphate [RHEA:21080]
